Organism: Nocardioides terrae. Proteins placed by automatic annotation (unreviewed entries).

Member: tRNA (guanine(46)-N(7))-methyltransferase (EC 2.1.1.33). Genes: trmB (SAMN04487968_11351, A0A1I1MSQ8)
  guanosine(46) in tRNA + S-adenosyl-L-methionine = N(7)-methylguanosine(46) in tRNA + S-adenosyl-L-homocysteine [RHEA:42708]

Pathway: N(7)-methylguanine-tRNA biosynthesis (trna modification) in Nocardioides terrae.
